UDP-N-acetyl-alpha-D-glucosamine biosynthesis in Herpetosiphon aurantiacus DSM 785

Class: Nucleotide-sugar biosynthesis. Proteins placed by automatic annotation (unreviewed entries).

Sub-pathway: UDP-N-acetyl-alpha-D-glucosamine from N-acetyl-alpha-D-glucosamine 1-phosphate
Step 1 of 1: UDP-N-acetylglucosamine diphosphorylase (EC 2.7.7.23); glucosamine-1-phosphate N-acetyltransferase (EC 2.3.1.157). Genes: glmU (Haur_4487, A9AZR5)
  N-acetyl-alpha-D-glucosamine 1-phosphate + UTP + H(+) = UDP-N-acetyl-alpha-D-glucosamine + diphosphate [RHEA:13509]
  alpha-D-glucosamine 1-phosphate + acetyl-CoA = N-acetyl-alpha-D-glucosamine 1-phosphate + CoA + H(+) [RHEA:13725]
